Polypeptide chain elongation in Rhodoplanes serenus

Class: Protein biosynthesis. Proteins placed by automatic annotation (unreviewed entries).

Other members. Genes: efp (RHODGE_RHODGE_00426, A0A327K1T9)
